A KEGG organism pathway
Organism: Staphylococcus schleiferi 2317-03 (Prokaryotes > Bacteria > Bacilli > Staphylococcus)
Derived from the reference map by orthology, which does not show that the pathway is active here.

Genes:
* RN70_11255: DNA-directed RNA polymerase subunit beta [K03043; EC 2.7.7.6]
* RN70_11250: DNA-directed RNA polymerase subunit beta' [K03046; EC 2.7.7.6]
* RN70_03370: DNA-directed RNA polymerase subunit alpha [K03040; EC 2.7.7.6]
* RN70_08270: DNA-directed RNA polymerase subunit omega [K03060; EC 2.7.7.6]
* RN70_03735: DNA-directed RNA polymerase subunit delta [K03048]

The pathway described above: RNA polymerase - Staphylococcus schleiferi 2317-03
KEGG pathway sscz03020
Class: Genetic Information Processing > Transcription
